Organism: Brassica oleracea var. capitata
Source: Boleracea_capitataCyc enzyme list, placed on PMN pathways by enzyme name (computationally predicted pathway/genome database)

Steps:
1. L-cysteine + an unsulfurated [sulfur carrier] => L-alanine + a sulfurated [sulfur carrier] (EC 2.8.1.7)
   enzyme: cysteine desulfurase, encoded by Bol005729, Bol041217, Bol011812

Genes (3): Bol005729, Bol041217, Bol011812

The pathway described above is: L-cysteine degradation IV

Identifier: PWY-8452
Pathway class: L-cysteine Degradation
Evidence in the reference record: experimental
